Organism: Danio rerio. Proteins placed by automatic annotation (unreviewed entries).

Other members. Genes: uba3 (B2GSP4)

Pathway: protein neddylation (protein modification) in Danio rerio.
